Pathway: Pantothenate and CoA biosynthesis - Candidatus Kaistella beijingensis
KEGG pathway kbe00770
Organism: Candidatus Kaistella beijingensis (Prokaryotes > Bacteria > Bacteroidota > Kaistella)
Projected from a reference pathway through KEGG orthologs, so not all of it need apply to this organism.
Class: Metabolism > Metabolism of cofactors and vitamins

[Coenzyme A biosynthesis, pantothenate => CoA (module M00120, complete in this genome)]
1. Pantothenate => D-4'-Phosphopantothenate. ATP + Pantothenate <=> ADP + D-4'-Phosphopantothenate (R03018, EC 2.7.1.33). Catalysed by type III pantothenate kinase: J4771_09235.
2. D-4'-Phosphopantothenate => (R)-4'-Phosphopantothenoyl-L-cysteine. CTP + D-4'-Phosphopantothenate + L-Cysteine <=> CMP + Diphosphate + (R)-4'-Phosphopantothenoyl-L-cysteine (R04231, EC 6.3.2.5). Catalysed by phosphopantothenoylcysteine decarboxylase / phosphopantothenate---cysteine ligase: coaBC (J4771_08600).
3. (R)-4'-Phosphopantothenoyl-L-cysteine => Pantetheine 4'-phosphate. (R)-4'-Phosphopantothenoyl-L-cysteine <=> Pantetheine 4'-phosphate + CO2 (R03269, EC 4.1.1.36). Catalysed by phosphopantothenoylcysteine decarboxylase / phosphopantothenate---cysteine ligase: coaBC.
4. Pantetheine 4'-phosphate <=> Dephospho-CoA. ATP + Pantetheine 4'-phosphate <=> Diphosphate + Dephospho-CoA (R03035, EC 2.7.7.3). Catalysed by pantetheine-phosphate adenylyltransferase: coaD (J4771_11440).
5. Dephospho-CoA => CoA. ATP + Dephospho-CoA <=> ADP + CoA (R00130, EC 2.7.1.24). Catalysed by dephospho-CoA kinase: J4771_11275.

[Pantothenate biosynthesis, valine/L-aspartate => pantothenate (module M00119, partly present)]
1. L-Valine <=> 3-Methyl-2-oxobutanoic acid. L-Valine + 2-Oxoglutarate <=> 3-Methyl-2-oxobutanoic acid + L-Glutamate (R01214, EC 2.6.1.42). Catalysed by branched-chain amino acid aminotransferase: J4771_02255.
2. 3-Methyl-2-oxobutanoic acid => 2-Dehydropantoate. 5,10-Methylenetetrahydrofolate + 3-Methyl-2-oxobutanoic acid + H2O <=> Tetrahydrofolate + 2-Dehydropantoate (R01226, EC 2.1.2.11). Catalysed by 3-methyl-2-oxobutanoate hydroxymethyltransferase: panB (J4771_08070).
3. 2-Dehydropantoate <=> (R)-Pantoate. Reaction R02472. No gene is listed for this step.
4. New starting compound: L-Aspartate => beta-Alanine. L-Aspartate <=> beta-Alanine + CO2 (R00489, EC 4.1.1.11). Catalysed by aspartate 1-decarboxylase: J4771_12660.
5. (R)-Pantoate + beta-Alanine => Pantothenate. ATP + (R)-Pantoate + beta-Alanine <=> AMP + Diphosphate + Pantothenate (R02473, EC 6.3.2.1). Catalysed by pantoate--beta-alanine ligase: J4771_04250.

[Further reactions]
  3-Aminopropanal => beta-Alanine. 3-Aminopropanal + NAD+ + H2O <=> beta-Alanine + NADH + H+ (R00904, EC 1.2.1.3). Catalysed by aldehyde dehydrogenase (NAD+): J4771_03735, J4771_05840.
  Acyl-carrier protein => Pantetheine 4'-phosphate + Apo-[acyl-carrier protein]. Acyl-carrier protein + H2O <=> Pantetheine 4'-phosphate + Apo-[acyl-carrier protein] (R01623, EC 3.1.4.14). Catalysed by acyl carrier protein phosphodiesterase: J4771_10915.
  Pantetheine => Pantetheine 4'-phosphate. ATP + Pantetheine <=> ADP + Pantetheine 4'-phosphate (R02971, EC 2.7.1.33). Catalysed by type III pantothenate kinase: J4771_09235.
  N-((R)-Pantothenoyl)-L-cysteine => (R)-4'-Phosphopantothenoyl-L-cysteine. ATP + N-((R)-Pantothenoyl)-L-cysteine <=> ADP + (R)-4'-Phosphopantothenoyl-L-cysteine (R04391, EC 2.7.1.33). Catalysed by type III pantothenate kinase: J4771_09235.

[Modules complete in this genome]
  Coenzyme A biosynthesis, pantothenate => CoA (M00120)
